Pathway: Cyanoamino acid metabolism - Leptospira interrogans serovar Copenhageni
KEGG pathway lic00460
Organism: Leptospira interrogans serovar Copenhageni (Prokaryotes > Bacteria > Spirochaetota > Leptospira)
Derived from the reference map by orthology, which does not show that the pathway is active here.
Class: Metabolism > Metabolism of other amino acids

Reactions:
- 3-Cyano-L-alanine => gamma-Glutamyl-beta-cyanoalanine. 3-Cyano-L-alanine + L-Glutamate <=> gamma-Glutamyl-beta-cyanoalanine + H2O (R03970, EC 2.3.2.2). Catalysed by gamma-glutamyltranspeptidase / glutathione hydrolase: ggt (LIC_11813).
- 3-Aminopropiononitrile => gamma-Glutamyl-beta-aminopropiononitrile. 3-Aminopropiononitrile + L-Glutamate <=> gamma-Glutamyl-beta-aminopropiononitrile + H2O (R03971, EC 2.3.2.2). Catalysed by gamma-glutamyltranspeptidase / glutathione hydrolase: ggt.
- Glycine <=> L-Serine. 5,10-Methylenetetrahydrofolate + Glycine + H2O <=> Tetrahydrofolate + L-Serine (R00945, EC 2.1.2.1). Catalysed by glycine hydroxymethyltransferase: glyA (LIC_12335).

Compounds on the reference map, across all species:
Ammonia; Glycine; L-Aspartate; L-Serine; L-Phenylalanine; L-Tyrosine; L-Cysteine; L-Asparagine; L-Valine; Glutamate; L-Isoleucine; Formamide; Mandelonitrile; Prunasin; Hydrogen cyanide; Alanine; Linamarin; 3-Cyano-L-alanine; Acetone cyanohydrin; N-Hydroxy-L-tyrosine; (E)-2-Methylpropanal oxime; (S)-4-Hydroxymandelonitrile; (E)-4-Hydroxyphenylacetaldoxime; Dhurrin; 3-Aminopropiononitrile; gamma-Glutamyl-beta-cyanoalanine; alpha-Aminopropiononitrile; gamma-Amino-gamma-cyanobutanoate; gamma-Glutamyl-beta-aminopropiononitrile; Amygdalin; Lotaustralin; N,N-Dihydroxy-L-tyrosine; Phenylacetonitrile; (Z)-Phenylacetaldehyde oxime; (2R)-2-Hydroxy-2-methylbutanenitrile; (E)-2-Methylbutanal oxime; N-Hydroxy-L-phenylalanine; (E)-Phenylacetaldoxime; N,N-Dihydroxy-L-phenylalanine; N-Hydroxy-L-isoleucine; N,N-Dihydroxy-L-isoleucine; (Z)-2-Methylbutanal oxime; N-Hydroxy-L-valine; N,N-Dihydroxy-L-valine; (Z)-2-Methylpropanal oxime

Related pathways:
- Alanine, aspartate and glutamate metabolism; Glycine, serine and threonine metabolism; Cysteine and methionine metabolism; Valine, leucine and isoleucine biosynthesis; Tyrosine metabolism; Phenylalanine metabolism; beta-Alanine metabolism; Selenocompound metabolism; D-Amino acid metabolism; Glutathione metabolism; Nitrogen metabolism
